A KEGG organism pathway
Organism: Thermodesulfovibrio autotrophicus (Prokaryotes > Bacteria > Nitrospirota > Thermodesulfovibrio)
Derived from the reference map by orthology, which does not show that the pathway is active here.

[Reactions]
  L-Alanine <=> D-Alanine (R00401, EC 5.1.1.1). Catalysed by alanine racemase: alr (V4D30_08860).
  D-Alanine => D-Alanyl-D-alanine. ATP + 2 D-Alanine <=> ADP + Orthophosphate + D-Alanyl-D-alanine (R01150, EC 6.3.2.4). Catalysed by D-alanine-D-alanine ligase: V4D30_04445.
  D-Glutamate => UDP-N-acetylmuramoyl-L-alanyl-D-glutamate. ATP + UDP-N-acetylmuramoyl-L-alanine + D-Glutamate <=> ADP + Orthophosphate + UDP-N-acetylmuramoyl-L-alanyl-D-glutamate (R02783, EC 6.3.2.9). Catalysed by UDP-N-acetylmuramoylalanine--D-glutamate ligase: murD (V4D30_04470).
  L-Glutamate <=> D-Glutamate (R00260, EC 5.1.1.3). Catalysed by glutamate racemase: murI (V4D30_09965).
  LL-2,6-Diaminoheptanedioate <=> meso-2,6-Diaminoheptanedioate (R02735, EC 5.1.1.7). Catalysed by diaminopimelate epimerase: dapF (V4D30_02780).
  meso-2,6-Diaminoheptanedioate => L-Lysine. meso-2,6-Diaminoheptanedioate <=> L-Lysine + CO2 (R00451, EC 4.1.1.20). Catalysed by diaminopimelate decarboxylase: lysA (V4D30_02785).

The pathway described above: D-Amino acid metabolism - Thermodesulfovibrio autotrophicus
KEGG pathway taut00470
Class: Metabolism > Metabolism of other amino acids
